Organism: Mus musculus (translated from human by orthology)
Evidence: text mining, prediction, high-throughput screens or automatic expansion of pathway diagrams; not curated as such by hand

Text-mined or predicted regulation:
E2f4 (Transcription factor E2F4) regulates transcription of [this gene product] [HTRIdb, PAZAR, DoRothEA confidence D; PMID 17531812]
Transcription factors without a cited paper, each regulates transcription of [this gene product]: Cebpa, Ctcf, Egr1, Ets1, Fos [PAZAR, DoRothEA confidence D]; E2f1 [ARACNe-GTEx, PAZAR, DoRothEA confidence D]; Nrf1 [ENCODE-proximal]; Pin1, Pin1rt1 [IntAct, DoRothEA confidence D]; Tp53 [ARACNe-GTEx, IntAct, DoRothEA confidence D]

Target: Mis18a
Identifier: Q9CZJ6
Protein name: Protein Mis18-alpha